One subsystem of EMBL GEMs Arthrobacter luteolus NBRC 107841, a genome-scale metabolic model of Arthrobacter luteolus NBRC 107841: 3 reactions and 2 genes.
The model file names no subsystems; reactions are grouped by the subsystem or pathway that their identifiers have in BiGG, VMH, KEGG or MetaCyc, so a group may be only a fragment of its pathway.

1. HSDx, EC 1.1.1.3
   L-Homoserine + Nicotinamide adenine dinucleotide ⇌ L-Aspartate 4-semialdehyde + H+ + Nicotinamide adenine dinucleotide - reduced  (cytosol)
   Genes: WP_066295489.1

2. L-allo-Threonine Aldolase, EC 4.1.2.5
   L-Allo-threonine → Acetaldehyde + Glycine  (cytosol)
   Genes: WP_066301092.1

3. Threonine aldolase, EC 4.1.2.5
   L-Threonine → Acetaldehyde + Glycine  (cytosol)
   Genes: WP_066301092.1

Genes: WP_066295489.1, WP_066301092.1

Subsystem: Glycine, serine, alanine, and threonine metabolism